Ubiquinone biosynthesis in Glossina pallidipes

Class: Cofactor biosynthesis. Proteins placed by automatic annotation (unreviewed entries).

Member: 2-methoxy-6-polyprenyl-1,4-benzoquinol methylase (EC 2.1.1.201). Genes: coq5 (A0A1B0A9Y5)
  a 2-methoxy-6-(all-trans-polyprenyl)benzene-1,4-diol + S-adenosyl-L-methionine = a 5-methoxy-2-methyl-3-(all-trans-polyprenyl)benzene-1,4-diol + S-adenosyl-L-homocysteine + H(+) [RHEA:28286]
Member: 3-demethylubiquinol 3-O-methyltransferase (EC 2.1.1.64); polyprenyldihydroxybenzoate methyltransferase (EC 2.1.1.114). Genes: coq3 (A0A1A9ZDD2)
  a 3-demethylubiquinol + S-adenosyl-L-methionine = a ubiquinol + S-adenosyl-L-homocysteine + H(+) [RHEA:44380]
  a 3-demethylubiquinone + S-adenosyl-L-methionine = a ubiquinone + S-adenosyl-L-homocysteine [RHEA:81215]
  a 3,4-dihydroxy-5-(all-trans-polyprenyl)benzoate + S-adenosyl-L-methionine = a 4-hydroxy-3-methoxy-5-(all-trans-polyprenyl)benzoate + S-adenosyl-L-homocysteine + H(+) [RHEA:44452]
Member: 4-hydroxybenzoate polyprenyltransferase (EC 2.5.1.39). Genes: coq2 (A0A1A9ZT25)
  an all-trans-polyprenyl diphosphate + 4-hydroxybenzoate = a 4-hydroxy-3-(all-trans-polyprenyl)benzoate + diphosphate [RHEA:44504]
  all-trans-decaprenyl diphosphate + 4-hydroxybenzoate = 4-hydroxy-3-(all-trans-decaprenyl)benzoate + diphosphate [RHEA:44564]
  all-trans-nonaprenyl diphosphate + 4-hydroxybenzoate = 4-hydroxy-3-(all-trans-nonaprenyl)benzoate + diphosphate [RHEA:17709]
Member: 3-demethoxyubiquinol 3-hydroxylase (EC 1.14.99.60). Genes: coq7 (A0A1B0AFD5)
  a 5-methoxy-2-methyl-3-(all-trans-polyprenyl)benzene-1,4-diol + AH2 + O2 = a 3-demethylubiquinol + A + H2O [RHEA:50908]
Member: 4-hydroxy-3-methoxy-5-polyprenylbenzoate decarboxylase (EC 4.1.1.130). Genes: GPAI046461 (A0A1B0AI01)
  a 4-hydroxy-3-methoxy-5-(all-trans-polyprenyl)benzoate + H(+) = a 2-methoxy-6-(all-trans-polyprenyl)phenol + CO2 [RHEA:81179]
Member: 2-methoxy-6-polyprenylphenol 4-hydroxylase (EC 1.14.15.46); 4-hydroxy-3-polyprenylbenzoate 5-hydroxylase (EC 1.14.15.45). Genes: coq6 (A0A1B0A3X1)
  a 2-methoxy-6-(all-trans-polyprenyl)phenol + 2 reduced [2Fe-2S]-[ferredoxin] + O2 + 2 H(+) = a 2-methoxy-6-(all-trans-polyprenyl)benzene-1,4-diol + 2 oxidized [2Fe-2S]-[ferredoxin] + H2O [RHEA:81183]
  a 4-hydroxy-3-(all-trans-polyprenyl)benzoate + 2 reduced [2Fe-2S]-[ferredoxin] + O2 + 2 H(+) = a 3,4-dihydroxy-5-(all-trans-polyprenyl)benzoate + 2 oxidized [2Fe-2S]-[ferredoxin] + H2O [RHEA:81195]
Other members. Genes: GPAI006191 (A0A1A9Z7G7)
